23S rRNA modification in Tistrella mobilis KA081020-065

Genome GCF_000264455.2 (Alphaproteobacteria); 6 of 12 orthologous groups present.

- RlmE, 23S rRNA U2552 (ribose-2'-O)-methylase RlmE/FtsJ (COG0293; EC 2.1.1.166): TMO_RS07235 (WP_228382299.1, 235 aa)
- RlmH, 23S rRNA pseudoU1915 N3-methylase RlmH (COG1576; EC 2.1.1.177): TMO_RS14980 (WP_041606570.1, 153 aa)
- RlmJ, 23S rRNA A2030 N6-methylase RlmJ (COG2961; EC 2.1.1.266): TMO_RS00055 (WP_014743530.1, 295 aa)
- RlmK, 23S rRNA G2069 N7-methylase RlmK or C1962 C5-methylase RlmI (COG1092; EC 2.1.1.264): TMO_RS05580 (WP_014744626.1, 325 aa)
- RlmN, 23S rRNA A2503 and tRNA A37 adenine C2-methylase RlmN (COG0820; EC 2.1.1.192): TMO_RS15695 (WP_014746630.1, 421 aa)
- RluA, 23S rRNA- or tRNA-specific pseudouridine synthase RluA (COG0564; EC 5.4.99.28;EC 5.4.99.29): TMO_RS04705 (WP_014744453.1, 405 aa), TMO_RS13110 (WP_014746118.1, 326 aa)
Not found in this genome: RlmF (COG3129), RlmL (COG0116), RlmM (COG2933), RlhA (COG0826), MrnC (COG1939), YhaM (COG3481)
